Vesicle trafficking > post-Golgi trafficking > clathrin coated vesicle (CCV) machinery > AP-5 cargo adaptor complex > large subunit zeta (AP5Z)
Solanum tuberosum, MapMan bin assignment (PLAZA 5.0)

Identifier: 22.3.1.6.1
Parent bin: Vesicle trafficking > post-Golgi trafficking > clathrin coated vesicle (CCV) machinery > AP-5 cargo adaptor complex

Genes assigned to this bin (1):
- PGSC0003DMG403014396
